L-tryptophan biosynthesis in Pseudoclavibacter caeni

Class: Amino-acid biosynthesis. Proteins placed by automatic annotation (unreviewed entries).

Sub-pathway: L-tryptophan from chorismate
Step 2 of 5: anthranilate phosphoribosyltransferase (EC 2.4.2.18). Genes: trpD (F8O02_02930, A0A7C8BNM1)
  N-(5-phospho-beta-D-ribosyl)anthranilate + diphosphate = 5-phospho-alpha-D-ribose 1-diphosphate + anthranilate [RHEA:11768]
Step 4 of 5: indole-3-glycerol-phosphate synthase (EC 4.1.1.48). Genes: trpC (F8O02_03325, A0A7C8FL36)
  1-(2-carboxyphenylamino)-1-deoxy-D-ribulose 5-phosphate + H(+) = (1S,2R)-1-C-(indol-3-yl)glycerol 3-phosphate + CO2 + H2O [RHEA:23476]
Step 5 of 5: tryptophan synthase (EC 4.2.1.20). Genes: trpA (F8O02_03315, A0A7C8BNQ5), trpB (F8O02_03320, A0A7C8FTE1)
  (1S,2R)-1-C-(indol-3-yl)glycerol 3-phosphate + L-serine = D-glyceraldehyde 3-phosphate + L-tryptophan + H2O [RHEA:10532]
